Shigella flexneri STEFF_22

Carbohydrate-active enzymes of this genome, by CAZy family (locus or protein name [GenBank protein]).
Taxonomy ID: 623
Lineage: cellular organisms; Bacteria; Pseudomonadati; Pseudomonadota; Gammaproteobacteria; Enterobacterales; Enterobacteriaceae; Shigella
Glycoside Hydrolases (GH) in 52 proteins; GlycosylTransferases (GT) in 46 proteins; Carbohydrate Esterases (CE) in 5 proteins; Carbohydrate-Binding Modules (CBM) in 10 proteins

GH1 (4): HUZ49_10260 [ULI21424.1]; HUZ49_17380 (BglA) [ULI22717.1]; HUZ49_16350 (AscB) [ULI22530.1]; HUZ49_22000 (BglB) [ULI23576.1]
GH2 (3): HUZ49_10685 (UidA) [ULI21500.1]; HUZ49_18605 (EbgA) [ULI22941.1]; HUZ49_04775 (LacZ) [ULI20406.1]
GH3 (2): HUZ49_08330 (NagZ) [ULI21069.1]; HUZ49_13595 (BglX) [ULI22027.1]
GH4 (2): HUZ49_11285 (CelF) [ULI21609.1]; HUZ49_01215 (MelA) [ULI19754.1]
GH8 (1): HUZ49_20915 (BcsZ) [ULI23378.1]
GH13 (5): HUZ49_01930 (TreC) [ULI19887.1]; HUZ49_16065 [ULI22479.1]; HUZ49_21165 (MalS) [ULI23422.1]; HUZ49_12305 (AmyA) [ULI21800.1]; HUZ49_09295 (YcjM) [ULI21247.1]
GH23 (4): HUZ49_08670 (EmtA) [ULI21134.1]; HUZ49_02545 (SltY) [ULI20003.1]; HUZ49_15715 (MltF) [ULI22422.1]; HUZ49_17775 (MltC) [ULI23896.1]
GH23+CBM50+CBM50 (1): HUZ49_03795 (MltD) [ULI20226.1]
GH24 (1): HUZ49_13220 [ULI21958.1]
GH25 (1): HUZ49_13395 [ULI21991.1]
GH31 (2): HUZ49_22795 (YihQ) [ULI23716.1]; HUZ49_21645 (YicI) [ULI23513.1]
GH32 (1): HUZ49_18470 [ULI22917.1]
GH36 (1): HUZ49_18480 [ULI22919.1]
GH37 (2): HUZ49_08690 (TreA) [ULI21138.1]; HUZ49_20855 (TreF) [ULI23366.1]
GH38 (2): HUZ49_06485 (MngB) [ULI20723.1]; HUZ49_11940 [ULI21734.1]
GH63 (1): HUZ49_18625 (YgjK) [ULI22945.1]
GH65 (1): HUZ49_09330 (YcjT) [ULI21254.1]
GH73 (1): HUZ49_08205 (FlgJ) [ULI21044.1]
GH77 (1): HUZ49_20200 (MalQ) [ULI23240.1]
GH102 (1): HUZ49_16875 (MltA) [ULI22629.1]
GH103 (1): HUZ49_16275 (MltB) [ULI22516.1]
GH104 (2): HUZ49_00060 [ULI19551.1]; HUZ49_04285 [ULI20315.1]
GH127 (1): HUZ49_21240 [ULI23437.1]
GH186 (2): HUZ49_08045 (MdoG) [ULI23817.1]; HUZ49_09710 (OpgD) [ULI21324.1]
GHnc (4): HUZ49_17105 [ULI22670.1]; HUZ49_23535 [ULI24003.1]; HUZ49_21160 [ULI23421.1]; HUZ49_08280 (YceG) [ULI21059.1]
GT2 (10): HUZ49_12885 (WcaA) [ULI21902.1]; HUZ49_18505 (PgaC) [ULI22924.1]; HUZ49_21450 (WaaH) [ULI23474.1]; HUZ49_12790 [ULI21884.1]; HUZ49_12865 (WcaE) [ULI21898.1]; HUZ49_08050 (MdoH) [ULI21013.1]; HUZ49_04855 [ULI20420.1]; HUZ49_21485 [ULI23481.1]; HUZ49_14185 (ArnC) [ULI22138.1]; HUZ49_20925 (BcsA) [ULI23380.1]
GT2+GT25 (1): HUZ49_03965 [ULI20255.1]
GT4 (7): HUZ49_12840 (WcaI) [ULI21894.1]; HUZ49_12785 [ULI21883.1]; HUZ49_12715 [ULI21870.1]; HUZ49_12810 (WcaL) [ULI21888.1]; HUZ49_21515 [ULI23487.1]; HUZ49_12795 [ULI21885.1]; HUZ49_12710 [ULI21869.1]
GT4+GT4+GT4 (1): HUZ49_12720 [ULI21871.1]
GT5 (1): HUZ49_20275 (GlgA) [ULI23255.1]
GT8 (3): HUZ49_21505 (WaaO) [ULI23485.1]; HUZ49_21490 [ULI23482.1]; HUZ49_21500 [ULI23484.1]
GT9 (3): HUZ49_21470 (RfaF) [ULI23478.1]; HUZ49_21475 (RfaC) [ULI23479.1]; HUZ49_21520 (RfaQ) [ULI23488.1]
GT19 (1): HUZ49_03480 (LpxB) [ULI20178.1]
GT20 (1): HUZ49_12145 (OtsA) [ULI21773.1]
GT26 (1): HUZ49_22380 (RffM) [ULI23644.1]
GT28 (1): HUZ49_03035 (MurG) [ULI20092.1]
GT30 (1): HUZ49_21525 (WaaA) [ULI23489.1]
GT35 (2): HUZ49_20205 (MalP) [ULI23241.1]; HUZ49_20270 (GlgP) [ULI23254.1]
GT51 (4): HUZ49_03320 (MrcB) [ULI20148.1]; HUZ49_19285 (MtgA) [ULI23068.1]; HUZ49_15520 (PbpC) [ULI22383.1]; HUZ49_20090 (MrcA) [ULI23218.1]
GT56 (1): HUZ49_22370 (RffT) [ULI23642.1]
GT83 (1): HUZ49_14200 (ArnT) [ULI22141.1]
GT119 (2): HUZ49_06020 (MrdB) [ULI20644.1]; HUZ49_03030 (FtsW) [ULI20091.1]
GT120 (1): HUZ49_22375 (WzyE) [ULI23643.1]
GT121 (1): HUZ49_21480 [ULI23480.1]
GTnc (2): HUZ49_05685 (NrfB) [ULI20578.1]; HUZ49_12875 (WcaC) [ULI21900.1]
CE4+GH153 (1): HUZ49_18510 (PgaB) [ULI22925.1]
CE8 (1): HUZ49_06695 [ULI20756.1]
CE9 (2): HUZ49_18915 (NagA) [ULI22999.1]; HUZ49_06215 (NagA) [ULI20674.1]
CE11 (1): HUZ49_03065 (LpxC) [ULI20098.1]
CBM34+GH13 (2): HUZ49_11890 [ULI21725.1]; HUZ49_05035 (MalZ) [ULI20454.1]
CBM48+GH13 (2): HUZ49_20290 (GlgB) [ULI23258.1]; HUZ49_20285 (GlgX) [ULI23257.1]
CBM50 (4): HUZ49_11950 (MepM) [ULI21736.1]; HUZ49_16515 (NlpD) [ULI22561.1]; HUZ49_17195 [ULI22681.1]; HUZ49_16100 (KbP) [ULI22486.1]
CBM69 (1): HUZ49_11920 [ULI21730.1]